Organism: Brassica napus
Source: MapMan bin assignment (PLAZA 5.0)

Genes assigned to this bin (2):
- A10p28560
- C09p68840

MapMan bin: Cell cycle organisation > mitosis and meiosis > meiotic recombination > meiotic crossover > class II interference-insensitive crossover pathway > MUS81-independent pathway > crosslink repair helicase (HRQ1)
Identifier: 13.3.5.5.2.2.3
Parent bin: Cell cycle organisation > mitosis and meiosis > meiotic recombination > meiotic crossover > class II interference-insensitive crossover pathway > MUS81-independent pathway
